Lactobacillus nantensis DSM 16982 (Tjmoutinho/Lactobacillus): Propanoate metabolism
Organism: Companilactobacillus nantensis
7 reactions and 10 genes.
The model file names no subsystems; reactions are grouped by the subsystem or pathway that their identifiers have in BiGG, VMH, KEGG or MetaCyc, so a group may be only a fragment of its pathway.

reaction | equation | compartment | EC | gene rule | PMID
(S)-2-Methyl-3-oxopropanoyl-CoA:pyruvate carboxyltransferase | Pyruvate + D-methylmalonyl-CoA <-> Oxaloacetate + Propionyl-CoA | cytosol | 2.1.3.1 | 1423774_._3_._peg_._1614 | -
Malonyl-CoA:pyruvate carboxytransferase | Pyruvate + Malonyl-CoA <-> Acetyl-CoA + Oxaloacetate | cytosol | 2.1.3.1 | 1423774_._3_._peg_._1614 | -
propanoyl-CoA:phosphate propanoyltransferase | Phosphate + Propionyl-CoA <-> CoA + Propionyl phosphate | cytosol | 2.3.1.-, 2.3.1.222, 2.3.1.8 | 1423774_._3_._peg_._1457 | -
ATP:propanoate phosphotransferase | ATP + Propionate <-> ADP + Propionyl phosphate | cytosol | 2.7.2.1, 2.7.2.15 | 1423774_._3_._peg_._1864 or 1423774_._3_._peg_._2584 or 1423774_._3_._peg_._550 | -
3-oxopropanoate:NADP+ oxidoreductase (CoA-malonylating) | NADP + CoA + 3-Oxopropanoate <-> NADPH + H+ + Malonyl-CoA | cytosol | 1.2.1.-, 1.2.1.18, 1.2.1.75 | 1423774_._3_._peg_._2044 | -
(S)-Methylmalonyl-CoA hydrolase | H2O + D-methylmalonyl-CoA <-> CoA + H+ + Methylmalonate | cytosol | 3.1.2.17 | 1423774_._3_._peg_._332 | -
2-Hydroxybutyrate:NAD+ oxidoreductase | NAD + 2-Hydroxybutyrate <-> NADH + H+ + 2-Oxobutyrate | cytosol | 1.1.1.27 | 1423774_._3_._peg_._2357 or 1423774_._3_._peg_._915 or 1423774_._3_._peg_._916 | -